Methionine biosynthesis in Citromicrobium JL477

Genome GCF_001304795.1 (Alphaproteobacteria); 7 of 10 orthologous groups present.

- ThrA, Homoserine dehydrogenase (COG0460; EC 1.1.1.3): WG74_RS02360 (WP_010239682.1, 438 aa)
- MetC, Cystathionine gamma-synthase (COG0626; EC 2.5.1.48): WG74_RS04630 (WP_054522806.1, 438 aa), WG74_RS07730 (WP_082379167.1, 417 aa), WG74_RS14355 (WP_010234629.1, 401 aa)
- MET2, Homoserine O-acetyltransferase (COG2021; EC 2.3.1.31): WG74_RS04985 (WP_010236110.1, 369 aa)
- MET17, O-acetylhomoserine sulfhydrylase (COG2873; EC 2.5.1.49): WG74_RS11495 (WP_010237270.1, 430 aa)
- MetH1, Methionine synthase I (cobalamin-dependent), methyltransferase domain (COG0646; EC 2.1.1.13): WG74_RS04130 (WP_010235665.1, 349 aa)
- MetH2, Methionine synthase I, cobalamin-binding domain (COG1410; EC 2.1.1.13): WG74_RS04140 (WP_010235661.1, 879 aa)
- MetK, S-adenosylmethionine synthetase (COG0192; EC 2.5.1.6): WG74_RS01290 (WP_010233069.1, 406 aa)
Not found in this genome: MetA (COG1897), MetE (COG0620), MetK2 (COG1812)
